GDP-alpha-D-mannose biosynthesis in Venturia nashicola

Class: Nucleotide-sugar biosynthesis. Proteins placed by automatic annotation (unreviewed entries).

Sub-pathway: alpha-D-mannose 1-phosphate from D-fructose 6-phosphate
Step 1 of 2: mannose-6-phosphate isomerase (EC 5.3.1.8). Genes: E6O75_ATG02643 (A0A4Z1P8P0), E6O75_ATG06512 (A0A4Z1PAD3)
  D-mannose 6-phosphate = D-fructose 6-phosphate [RHEA:12356]
Step 2 of 2: phosphomannomutase (EC 5.4.2.8). Genes: E6O75_ATG00138 (A0A4Z1PCX3)
  alpha-D-mannose 1-phosphate = D-mannose 6-phosphate [RHEA:11140]

Sub-pathway: GDP-alpha-D-mannose from alpha-D-mannose 1-phosphate (GTP route)
Step 1 of 1: mannose-1-phosphate guanylyltransferase (EC 2.7.7.13). Genes: E6O75_ATG08338 (A0A4Z1NPY5)
  alpha-D-mannose 1-phosphate + GTP + H(+) = GDP-alpha-D-mannose + diphosphate [RHEA:15229]
